Organism: Capsicum annuum
Source: MapMan bin assignment (PLAZA 5.0)

Pre-60S nuclear assembly (18):
CAN.G39.17, CAN.G1138.15, CAN.G700.14, CAN.G834.10, CAN.G771.63, CAN.G1323.10, CAN.G594.20, CAN.G140.50, CAN.G134.43, CAN.G588.15, CAN.G542.9, CAN.G798.51, CAN.G1819.1, CAN.G209.22, CAN.G338.7, CAN.G660.34, CAN.G546.26, CAN.G339.16

Pre-60S nuclear export (16):
CAN.G101.16, CAN.G1010.9, CAN.G1095.5, CAN.G1352.24, CAN.G222.155, CAN.G222.69, CAN.G254.9, CAN.G334.16, CAN.G397.74, CAN.G49.27, CAN.G569.2, CAN.G583.7, CAN.G790.67, CAN.G809.66, CAN.G851.30, CAN.G900.29

60S cytoplasmic maturation (11):
CAN.G1428.3, CAN.G328.4, CAN.G4.3, CAN.G424.40, CAN.G532.38, CAN.G566.61, CAN.G618.4, CAN.G657.3, CAN.G673.15, CAN.G710.48, CAN.G742.24

MapMan bin: Protein biosynthesis > ribosome biogenesis > large ribosomal subunit (LSU) > LSU processome
Identifier: 17.1.2.2
Parent bin: Protein biosynthesis > ribosome biogenesis > large ribosomal subunit (LSU)
Child terms with annotated genes: Protein biosynthesis > ribosome biogenesis > large ribosomal subunit (LSU) > LSU processome > pre-60S ribosomal subunit nuclear assembly (18); Protein biosynthesis > ribosome biogenesis > large ribosomal subunit (LSU) > LSU processome > pre-60S ribosomal subunit nuclear export (16); Protein biosynthesis > ribosome biogenesis > large ribosomal subunit (LSU) > LSU processome > 60S ribosomal subunit cytoplasmic maturation (11)
